Organism: Propioniciclava flava. Proteins placed by automatic annotation (unreviewed entries).

Sub-pathway: 4-methyl-5-(2-phosphoethyl)-thiazole from 5-(2-hydroxyethyl)-4-methylthiazole
Step 1 of 1: hydroxyethylthiazole kinase (EC 2.7.1.50). Genes: C1706_11870 (A0A4Q2EEG3), thiM (C1706_05360, A0A4Q2EGU2)
  5-(2-hydroxyethyl)-4-methylthiazole + ATP = 4-methyl-5-(2-phosphooxyethyl)-thiazole + ADP + H(+) [RHEA:24212]

Sub-pathway: thiamine phosphate from 4-amino-2-methyl-5-diphosphomethylpyrimidine and 4-methyl-5-(2-phosphoethyl)-thiazole
Step 1 of 1: thiamine phosphate synthase (EC 2.5.1.3); hydroxymethylpyrimidine kinase (EC 2.7.1.49); phosphooxymethylpyrimidine kinase (EC 2.7.4.7). Genes: thiE (C1706_05355, A0A4Q2EGA7)
  2-[(2R,5Z)-2-carboxy-4-methylthiazol-5(2H)-ylidene]ethyl phosphate + 4-amino-2-methyl-5-(diphosphooxymethyl)pyrimidine + 2 H(+) = thiamine phosphate + CO2 + diphosphate [RHEA:47844]
  2-(2-carboxy-4-methylthiazol-5-yl)ethyl phosphate + 4-amino-2-methyl-5-(diphosphooxymethyl)pyrimidine + 2 H(+) = thiamine phosphate + CO2 + diphosphate [RHEA:47848]
  4-methyl-5-(2-phosphooxyethyl)-thiazole + 4-amino-2-methyl-5-(diphosphooxymethyl)pyrimidine + H(+) = thiamine phosphate + diphosphate [RHEA:22328]
  4-amino-5-hydroxymethyl-2-methylpyrimidine + ATP = 4-amino-2-methyl-5-(phosphooxymethyl)pyrimidine + ADP + H(+) [RHEA:23096]
  4-amino-2-methyl-5-(phosphooxymethyl)pyrimidine + ATP = 4-amino-2-methyl-5-(diphosphooxymethyl)pyrimidine + ADP [RHEA:19893]

Sub-pathway: thiamine diphosphate from thiamine phosphate
Step 1 of 1: thiamine-phosphate kinase (EC 2.7.4.16). Genes: thiL (C1706_00860, A0A4Q2EID5)
  thiamine phosphate + ATP = thiamine diphosphate + ADP [RHEA:15913]

Pathway: thiamine diphosphate biosynthesis (cofactor biosynthesis) in Propioniciclava flava.
